Organism: Setaria viridis
Source: MapMan bin assignment (PLAZA 5.0)

Subunit a (2):
- LOC117837047 (V-type proton ATPase subunit a3)
- LOC117856069 (V-type proton ATPase subunit a1)

Subunit c (5):
LOC117833040, LOC117848793, LOC117858747, LOC117858788, LOC117864394

Subunit d (1):
- LOC117858656 (probable V-type proton ATPase subunit d)

Subunit e (1):
- LOC140222434 (V-type proton ATPase subunit e1-like)

MapMan bin: Solute transport > primary active transport > V-type ATPase complex > membrane V0 subcomplex
Identifier: 24.1.1.1
Parent bin: Solute transport > primary active transport > V-type ATPase complex
Child terms with annotated genes: Solute transport > primary active transport > V-type ATPase complex > membrane V0 subcomplex > subunit a (2); Solute transport > primary active transport > V-type ATPase complex > membrane V0 subcomplex > subunit c (5); Solute transport > primary active transport > V-type ATPase complex > membrane V0 subcomplex > subunit d (1); Solute transport > primary active transport > V-type ATPase complex > membrane V0 subcomplex > subunit e (1)
